Organism: Gluconobacter kanchanaburiensis NBRC 103587. Proteins placed by automatic annotation (unreviewed entries).

Sub-pathway: L-glutamate 5-semialdehyde from L-glutamate
Step 1 of 2: glutamate 5-kinase (EC 2.7.2.11). Genes: proB (GKA01_25060, A0A511BA64)
  L-glutamate + ATP = L-glutamyl 5-phosphate + ADP [RHEA:14877]
Step 2 of 2: glutamate-5-semialdehyde dehydrogenase (EC 1.2.1.41). Genes: proA (GKA01_06300, A0A511B6X1)
  L-glutamate 5-semialdehyde + phosphate + NADP(+) = L-glutamyl 5-phosphate + NADPH + H(+) [RHEA:19541]

Sub-pathway: L-proline from L-glutamate 5-semialdehyde
Step 1 of 1: pyrroline-5-carboxylate reductase (EC 1.5.1.2). Genes: proC (GKA01_06460, A0A511B4U0)
  L-proline + NAD(+) = (S)-1-pyrroline-5-carboxylate + NADH + 2 H(+) [RHEA:14105]
  L-proline + NADP(+) = (S)-1-pyrroline-5-carboxylate + NADPH + 2 H(+) [RHEA:14109]

Pathway: L-proline biosynthesis (amino-acid biosynthesis) in Gluconobacter kanchanaburiensis NBRC 103587.
